MapMan bin: Carbohydrate metabolism > nucleotide sugar biosynthesis > UDP-D-glucuronic acid biosynthesis > myo-inositol oxidation pathway (MIOP) > myo-inositol oxygenase
Species: Oryza sativa ssp. japonica
Database: MapMan bin assignment (PLAZA 5.0)
Identifier: 3.13.3.2.1
Parent bin: Carbohydrate metabolism > nucleotide sugar biosynthesis > UDP-D-glucuronic acid biosynthesis > myo-inositol oxidation pathway (MIOP)

Genes assigned to this bin (1):
- LOC4341305 (probable inositol oxygenase)
